Biotin biosynthesis in Corynebacterium mustelae

Class: Cofactor biosynthesis. Proteins placed by automatic annotation (unreviewed entries).

Sub-pathway: biotin from 7,8-diaminononanoate
Step 2 of 2: biotin synthase (EC 2.8.1.6). Genes: bioB1 (CMUST_00340, A0A0G3GV77)
  (4R,5S)-dethiobiotin + (sulfur carrier)-SH + 2 reduced [2Fe-2S]-[ferredoxin] + 2 S-adenosyl-L-methionine = (sulfur carrier)-H + biotin + 2 5'-deoxyadenosine + 2 L-methionine + 2 oxidized [2Fe-2S]-[ferredoxin] [RHEA:22060]
